Organism: Aegilops tauschii
Source: MapMan bin assignment (PLAZA 5.0)

Genes assigned to this bin (6):
AET1Gv20775800, AET2Gv20428400, AET2Gv20980100, AET3Gv20733900, AET5Gv20511100, AET6Gv20681100

MapMan bin: Vesicle trafficking > exocytic trafficking > exocytosis regulation > regulatory protein (SCAMP)
Identifier: 22.5.2.2
Parent bin: Vesicle trafficking > exocytic trafficking > exocytosis regulation
